(R)-pantothenate biosynthesis in Methylovorus glucosotrophus SIP3-4

Class: Cofactor biosynthesis. Proteins placed by automatic annotation (unreviewed entries).

Sub-pathway: (R)-pantoate from 3-methyl-2-oxobutanoate
Step 1 of 2: 3-methyl-2-oxobutanoate hydroxymethyltransferase (EC 2.1.2.11). Genes: panB (Msip34_2167, C6X7E4)
  (6R)-5,10-methylene-5,6,7,8-tetrahydrofolate + 3-methyl-2-oxobutanoate + H2O = 2-dehydropantoate + (6S)-5,6,7,8-tetrahydrofolate [RHEA:11824]

Sub-pathway: beta-alanine from L-aspartate
Step 1 of 1: aspartate 1-decarboxylase (EC 4.1.1.11). Genes: panD (Msip34_2173, C6X7F0)
  L-aspartate + H(+) = beta-alanine + CO2 [RHEA:19497]

Sub-pathway: (R)-pantothenate from (R)-pantoate and beta-alanine
Step 1 of 1: pantoate--beta-alanine ligase (AMP-forming) (EC 6.3.2.1). Genes: panC (Msip34_2168, C6X7E5)
  (R)-pantoate + beta-alanine + ATP = (R)-pantothenate + AMP + diphosphate + H(+) [RHEA:10912]
